Pathway: Glutathione metabolism - Yersinia rochesterensis
KEGG pathway ykr00480
Organism: Yersinia rochesterensis (Prokaryotes > Bacteria > Enterobacteria > Yersinia)
Projected from a reference pathway through KEGG orthologs, so not all of it need apply to this organism.
Class: Metabolism > Metabolism of other amino acids

Glutathione biosynthesis, glutamate => glutathione (module M00118, complete in this genome)
(1) L-Glutamate => gamma-L-Glutamyl-L-cysteine. ATP + L-Glutamate + L-Cysteine <=> ADP + Orthophosphate + gamma-L-Glutamyl-L-cysteine (R00894, EC 6.3.2.2). Catalysed by glutamate---cysteine ligase: gshA (CH54_1619).
(2) gamma-L-Glutamyl-L-cysteine => Glutathione. ATP + gamma-L-Glutamyl-L-cysteine + Glycine <=> ADP + Orthophosphate + Glutathione (R00497, EC 6.3.2.3). Catalysed by glutathione synthase: gshB (CH54_3377).

Further reactions
* 5-Oxoproline => L-Glutamate. ATP + 5-Oxoproline + 2 H2O <=> ADP + Orthophosphate + L-Glutamate (R00251, EC 3.5.2.9). Catalysed by 5-oxoprolinase (ATP-hydrolysing) subunit A: CH54_1156; 5-oxoprolinase (ATP-hydrolysing) subunit B: CH54_1158; 5-oxoprolinase (ATP-hydrolysing) subunit C: CH54_1157.
* NADPH + Glutathione disulfide => NADP+ + Glutathione. 2 Glutathione + NADP+ <=> Glutathione disulfide + NADPH + H+ (R00115, EC 1.8.1.7). Catalysed by glutathione reductase (NADPH): gor (CH54_2392).
* Glutathione => Glutathione disulfide. Hydrogen peroxide + 2 Glutathione <=> Glutathione disulfide + 2 H2O (R00274, EC 1.11.1.9). Catalysed by glutathione peroxidase: CH54_262.
* Glutathione => Cys-Gly + L-Glutamate. Glutathione + H2O <=> Cys-Gly + L-Glutamate (R00494, EC 3.4.19.13). Catalysed by gamma-glutamyltranspeptidase / glutathione hydrolase: ggt (CH54_3650).
* Cys-Gly => Glycine + L-Cysteine. Cys-Gly + H2O <=> L-Cysteine + Glycine (R00899, EC 3.4.11.1, 3.4.11.2, 3.4.11.23, 3.4.13.-). Catalysed by leucyl aminopeptidase: CH54_1931; aminopeptidase N: pepN (CH54_4119); dipeptidase D: pepD (CH54_3598); PepB aminopeptidase: CH54_1459.
* Glutathione + L-Amino acid => (5-L-Glutamyl)-L-amino acid + Cys-Gly. Glutathione + L-Amino acid <=> Cys-Gly + (5-L-Glutamyl)-L-amino acid (R01262, EC 2.3.2.2). Catalysed by gamma-glutamyltranspeptidase / glutathione hydrolase: ggt.
* RX + Glutathione => R-S-Glutathione. RX + Glutathione <=> Halide + R-S-Glutathione (R03522, EC 2.5.1.18). Catalysed by glutathione S-transferase: CH54_324, CH54_2944, CH54_4024.
* R-S-Glutathione => R-S-Cysteinylglycine + L-Glutamate. R-S-Glutathione + H2O <=> R-S-Cysteinylglycine + L-Glutamate (R03916, EC 2.3.2.2). Catalysed by gamma-glutamyltranspeptidase / glutathione hydrolase: ggt.
* R-S-Cysteinylglycine => S-Substituted L-cysteine + Glycine. R-S-Cysteinylglycine + H2O <=> S-Substituted L-cysteine + Glycine (R04951, EC 3.4.11.1, 3.4.11.2, 3.4.11.23, 3.4.13.-). Catalysed by leucyl aminopeptidase: CH54_1931; aminopeptidase N: pepN; dipeptidase D: pepD; PepB aminopeptidase: CH54_1459.
* Glutathione => Glutathione disulfide. 2 Glutathione + ROOH <=> Glutathione disulfide + H2O + ROH (R12578, EC 1.11.1.27). Catalysed by glutathione-dependent peroxiredoxin: CH54_2709.
* NADP+ => NADPH. Isocitrate + NADP+ <=> 2-Oxoglutarate + CO2 + NADPH + H+ (R00267, EC 1.1.1.42). Catalysed by isocitrate dehydrogenase: icd (CH54_119).
* NADP+ => NADPH. 6-Phospho-D-gluconate + NADP+ <=> D-Ribulose 5-phosphate + CO2 + NADPH + H+ (R01528, EC 1.1.1.44). Catalysed by 6-phosphogluconate dehydrogenase: gnd (CH54_986).
* NADP+ => NADPH. beta-D-Glucose 6-phosphate + NADP+ <=> D-Glucono-1,5-lactone 6-phosphate + NADPH + H+ (R02736, EC 1.1.1.363, 1.1.1.49). Catalysed by glucose-6-phosphate 1-dehydrogenase: zwf (CH54_612).
* L-Ornithine => Putrescine. L-Ornithine <=> Putrescine + CO2 (R00670, EC 4.1.1.17). Catalysed by ornithine decarboxylase: CH54_3357, CH54_1964.
* Putrescine => Spermidine. S-Adenosylmethioninamine + Putrescine <=> 5'-Methylthioadenosine + Spermidine (R01920, EC 2.5.1.16). Catalysed by spermidine synthase: speE (CH54_1743).
* Cadaverine => Aminopropylcadaverine. S-Adenosylmethioninamine + Cadaverine <=> 5'-Methylthioadenosine + Aminopropylcadaverine (R08359, EC 2.5.1.16). Catalysed by spermidine synthase: speE.

Modules complete in this genome
* Glutathione biosynthesis, glutamate => glutathione (M00118)
